Valine, leucine, and isoleucine metabolism in Paracoccus aminovorans HPD 2
Subsystem of EMBL GEMs Paracoccus aminovorans HPD 2, a genome-scale metabolic model of Paracoccus aminovorans HPD 2. It holds 18 reactions and 16 genes.
The model file names no subsystems; reactions are grouped by the subsystem or pathway that their identifiers have in BiGG, VMH, KEGG or MetaCyc, so a group may be only a fragment of its pathway.

reaction | equation | compartment | EC | gene rule | PMID
3HBCOAHL: 3-hydroxyisobutyryl-CoA hydrolase | H2O + (S)-3-Hydroxyisobutyryl-CoA → CoA + H+ + 3-Hydroxy-2-methylpropanoate | cytosol | 3.1.2.4 | - | -
HIBDkt: 3-hydroxyisobutyrate dehydrogenase | NAD+ + 3-Hydroxy-2-methylpropanoate → H+ + NADH + (S)-Methylmalonate semialdehyde | cytosol | 1.1.1.35 | WP_062560263.1 or WP_062562207.1 | -
ACLS: Acetolactate synthase | H+ + 2 Pyruvate → (S)-2-Acetolactate + CO2 | cytosol | 2.2.1.6 | WP_062562881.1 and WP_062563341.1 | -
KARA1: Ketol-acid reductoisomerase (2,3-dihydroxy-3-methylbutanoate) | (R)-2,3-Dihydroxy-3-methylbutanoate + NADP+ ⇌ (S)-2-Acetolactate + H+ + NADPH | cytosol | 1.1.1.86 | WP_062560891.1 | -
ACOADH2: Acyl CoA dehydrogenase  isobutyryl CoA | O2 + 2 Isobutyryl-CoA → 2 H2O + 2 2-Methylprop-2-enoyl-CoA | cytosol | 1.3.99.2 | WP_062563604.1 | -
DHAD1: Dihydroxy-acid dehydratase (2,3-dihydroxy-3-methylbutanoate) | (R)-2,3-Dihydroxy-3-methylbutanoate → 3-Methyl-2-oxobutanoate + H2O | cytosol | 4.2.1.9 | WP_062562637.1 or WP_062563918.1 | -
IPPS: 2-isopropylmalate synthase | 3-Methyl-2-oxobutanoate + Acetyl-CoA + H2O → 3-Carboxy-3-hydroxy-4-methylpentanoate + CoA + H+ | cytosol | 2.3.3.13 | WP_062560648.1 or WP_062560671.1 | -
IPPMIb: 2-isopropylmalate hydratase | 2-Isopropylmaleate + H2O ⇌ 3-Carboxy-3-hydroxy-4-methylpentanoate | cytosol | 4.2.1.33 | WP_062561387.1 or (WP_062561387.1 and WP_062561389.1) | -
VALTA: Valine transaminase | 2-Oxoglutarate + L-Valine ⇌ 3-Methyl-2-oxobutanoate + L-Glutamate | cytosol | 2.6.1.6 | WP_062561494.1 | -
ILETA: Isoleucine transaminase | 2-Oxoglutarate + L-Isoleucine ⇌ (S)-3-Methyl-2-oxopentanoate + L-Glutamate | cytosol | 2.6.1.42 | WP_062561494.1 | -
LEUTAi: Leucine transaminase (irreversible) | 4-Methyl-2-oxopentanoate + L-Glutamate → 2-Oxoglutarate + L-Leucine | cytosol | 2.6.1.67 | WP_062561494.1 | -
IPMD: 3-isopropylmalate dehydrogenase | 3-Carboxy-2-hydroxy-4-methylpentanoate + NAD+ → 3-Carboxy-4-methyl-2-oxopentanoate + H+ + NADH | cytosol | 1.1.1.85 | WP_062561272.1 | -
OMCDC: 2-Oxo-4-methyl-3-carboxypentanoate decarboxylation | 3-Carboxy-4-methyl-2-oxopentanoate + H+ → 4-Methyl-2-oxopentanoate + CO2 | cytosol | 1.1.1.85 | none (spontaneous) | -
IPPMIa: 3-isopropylmalate dehydratase | 3-Carboxy-2-hydroxy-4-methylpentanoate ⇌ 2-Isopropylmaleate + H2O | cytosol | 4.2.1.33 | WP_062561387.1 or (WP_062561387.1 and WP_062561389.1) | -
THRD_L: L-threonine deaminase | L-Threonine → 2-Oxobutanoate + Ammonium | cytosol | 4.3.1.19 | WP_062561865.1 or WP_062562424.1 | -
ACHBS: 2-aceto-2-hydroxybutanoate synthase | 2-Oxobutanoate + H+ + Pyruvate → (S)-2-Aceto-2-hydroxybutanoate + CO2 | cytosol | 2.2.1.6 | WP_062562881.1 and WP_062563341.1 | -
KARA2: Ketol-acid reductoisomerase (2-Acetolactate) | (S)-2-Aceto-2-hydroxybutanoate + H+ + NADPH ⇌ (R)-2,3-Dihydroxy-3-methylpentanoate + NADP+ | cytosol | 1.1.1.86 | WP_062560891.1 | -
DHAD2: Dihydroxy-acid dehydratase (2,3-dihydroxy-3-methylpentanoate) | (R)-2,3-Dihydroxy-3-methylpentanoate → (S)-3-Methyl-2-oxopentanoate + H2O | cytosol | 4.2.1.9 | WP_062562637.1 or WP_062563918.1 | -

Genes: WP_062562881.1, WP_062563341.1, WP_062563604.1, WP_062562637.1, WP_062563918.1, WP_062560263.1, WP_062562207.1, WP_062561494.1, WP_062561272.1, WP_062561387.1, WP_062561389.1, WP_062560648.1, WP_062560671.1, WP_062560891.1, WP_062561865.1, WP_062562424.1